Protein homeostasis > ubiquitin-proteasome system > membrane-associated protein degradation > ER-associated protein degradation (ERAD) > delivery to proteasome > ubiquitin shuttling factor (DSK2)
Sorghum bicolor, MapMan bin assignment (PLAZA 5.0)

Identifier: 19.2.4.2.4.3
Parent bin: Protein homeostasis > ubiquitin-proteasome system > membrane-associated protein degradation > ER-associated protein degradation (ERAD) > delivery to proteasome

Genes assigned to this bin (2):
- LOC8061431 (ubiquitin domain-containing protein DSK2a)
- LOC8058802 (ubiquitin domain-containing protein DSK2a)
